Clusters of the STRING functional association network
Organism: Metallosphaera sedula DSM 5348
Each line gives the genes, then the name.

MSED_RS01320, MSED_RS01340, MSED_RS01865, MSED_RS02095, MSED_RS02100, MSED_RS02105, MSED_RS02110, MSED_RS02155, MSED_RS02160, MSED_RS02370, MSED_RS02790, MSED_RS02795, MSED_RS02800, MSED_RS02900, MSED_RS02980, MSED_RS02985, MSED_RS02990, MSED_RS02995, MSED_RS03000, MSED_RS03775, MSED_RS04335, MSED_RS04450, MSED_RS04525, MSED_RS04755, MSED_RS05365, MSED_RS05465, MSED_RS05620, MSED_RS05625, MSED_RS05685, MSED_RS05990, MSED_RS06110, MSED_RS06355, MSED_RS06500, MSED_RS06650, MSED_RS06820, MSED_RS06930, MSED_RS06935, MSED_RS06955, MSED_RS06970, MSED_RS06975, MSED_RS07330, MSED_RS07335, MSED_RS07350, MSED_RS07365, MSED_RS07370, MSED_RS07375, MSED_RS07420, MSED_RS08330, MSED_RS09305, MSED_RS09360, MSED_RS11065 -> Mixed, incl. Amino acid permease, and Major Facilitator Superfamily
MSED_RS01320, MSED_RS01340, MSED_RS01865, MSED_RS02095, MSED_RS02100, MSED_RS02105, MSED_RS02110, MSED_RS02155, MSED_RS02160, MSED_RS02370, MSED_RS02790, MSED_RS02795, MSED_RS02800, MSED_RS02900, MSED_RS02980, MSED_RS02985, MSED_RS02990, MSED_RS02995, MSED_RS03000, MSED_RS03775, MSED_RS04335, MSED_RS04450, MSED_RS04525, MSED_RS04755, MSED_RS05465, MSED_RS05620, MSED_RS05625, MSED_RS05685, MSED_RS05990, MSED_RS06355, MSED_RS06500, MSED_RS06650, MSED_RS06930, MSED_RS06935, MSED_RS06955, MSED_RS06970, MSED_RS06975, MSED_RS07330, MSED_RS07335, MSED_RS07350, MSED_RS07365, MSED_RS07370, MSED_RS07375, MSED_RS07420, MSED_RS09305, MSED_RS09360 -> Mixed, incl. Amino acid permease, and MFS transporter superfamily
MSED_RS01320, MSED_RS01340, MSED_RS02105, MSED_RS02155, MSED_RS02160, MSED_RS02790, MSED_RS02795, MSED_RS02800, MSED_RS02900, MSED_RS02985, MSED_RS03775, MSED_RS04335, MSED_RS05465, MSED_RS05620, MSED_RS05625, MSED_RS06355, MSED_RS06500, MSED_RS06930, MSED_RS06935, MSED_RS06970, MSED_RS06975, MSED_RS07330, MSED_RS07335, MSED_RS07350, MSED_RS07420, MSED_RS09305, MSED_RS09360 -> Mixed, incl. Major Facilitator Superfamily, and Serine-type endopeptidase activity
MSED_RS01320, MSED_RS01340, MSED_RS02105, MSED_RS02155, MSED_RS02160, MSED_RS02900, MSED_RS02985, MSED_RS03775, MSED_RS04335, MSED_RS05465, MSED_RS05620, MSED_RS05625, MSED_RS06355, MSED_RS06500, MSED_RS06930, MSED_RS06935, MSED_RS06970, MSED_RS06975, MSED_RS07420, MSED_RS09305, MSED_RS09360 -> Mixed, incl. Major Facilitator Superfamily, and Peptidase S53, physarolisin II, archaeal-type
MSED_RS01320, MSED_RS01340, MSED_RS02105, MSED_RS02155, MSED_RS02160, MSED_RS02900, MSED_RS03775, MSED_RS04335, MSED_RS05465, MSED_RS06355, MSED_RS06500, MSED_RS09305, MSED_RS09360 -> Mixed, incl. Major Facilitator Superfamily, and Glutathione hydrolase complex
MSED_RS01340, MSED_RS02105, MSED_RS02155, MSED_RS02900, MSED_RS05465, MSED_RS06355, MSED_RS06500, MSED_RS09360 -> Mixed, incl. Glutathione hydrolase complex, and Radical SAM, alpha/beta horseshoe
MSED_RS01320, MSED_RS02160, MSED_RS03775, MSED_RS04335, MSED_RS09305 -> Mixed, incl. Peptidase S53, physarolisin II, archaeal-type, and Carbohydrate transport
MSED_RS05620, MSED_RS05625, MSED_RS06930, MSED_RS06935, MSED_RS07420 -> Mixed, incl. Subtilase family, and Putative DNA-binding domain superfamily
MSED_RS01865, MSED_RS02370, MSED_RS04450, MSED_RS04525, MSED_RS04755, MSED_RS05685, MSED_RS05990, MSED_RS06650, MSED_RS06955, MSED_RS07365, MSED_RS07370, MSED_RS07375 -> Amino acid permease, and Amino acid permease
MSED_RS01865, MSED_RS02370, MSED_RS04755, MSED_RS05990, MSED_RS06650 -> Amino acid permease, and Amino acid permease
MSED_RS05365, MSED_RS06110, MSED_RS06820, MSED_RS08330, MSED_RS11065 -> GntR, C-terminal, and Major Facilitator Superfamily
MSED_RS04545, MSED_RS04555, MSED_RS04560, MSED_RS10010, MSED_RS10015 -> Mixed, incl. Cupin domain, and Radical SAM, alpha/beta horseshoe
MSED_RS06865, MSED_RS06870, MSED_RS06875, MSED_RS06880, MSED_RS06885, MSED_RS06890 -> Mixed, incl. Fumarylacetoacetase-like, C-terminal, and Major facilitator superfamily
MSED_RS05945, MSED_RS05950, MSED_RS05955, MSED_RS05960, MSED_RS05970, MSED_RS05975, MSED_RS05980, MSED_RS05985, MSED_RS06510, MSED_RS06515, MSED_RS06520, MSED_RS06525 -> Mixed, incl. ABC-type transporter activity, and Bacterial extracellular solute-binding protein
MSED_RS05960, MSED_RS05970, MSED_RS05975, MSED_RS05980, MSED_RS05985 -> ABC-type transporter activity, and Regulation of growth
MSED_RS01305, MSED_RS01310, MSED_RS01315, MSED_RS01805, MSED_RS01810, MSED_RS02655, MSED_RS02660, MSED_RS02665, MSED_RS02670, MSED_RS02890, MSED_RS02895, panB, MSED_RS03140, MSED_RS03145, MSED_RS03150, MSED_RS03155, MSED_RS04400, MSED_RS04405, MSED_RS04415, MSED_RS04420, MSED_RS04425, MSED_RS04430, MSED_RS04435 -> Mixed, incl. Glycoside transport, and ABC-2 type transporter
MSED_RS01305, MSED_RS01310, MSED_RS01315, MSED_RS01805, MSED_RS01810, MSED_RS02655, MSED_RS02660, MSED_RS02665, MSED_RS02670, MSED_RS02890, MSED_RS02895, panB, MSED_RS03140, MSED_RS03145, MSED_RS03150, MSED_RS03155 -> Mixed, incl. Glycoside transport, and ABC-2 type transporter
MSED_RS01305, MSED_RS01310, MSED_RS01315, MSED_RS01805, MSED_RS01810, MSED_RS02655, MSED_RS02660, MSED_RS02665, MSED_RS02670, MSED_RS02890, MSED_RS02895 -> Glycoside transport, and ABC-2 type transporter
MSED_RS01305, MSED_RS01310, MSED_RS01315, MSED_RS02890, MSED_RS02895 -> ABC-2 transporter, and Glycoside transport
panB, MSED_RS03140, MSED_RS03145, MSED_RS03150, MSED_RS03155 -> Mixed, incl. Coenzyme A biosynthesis, and ABC-2 family transporter protein
MSED_RS04415, MSED_RS04420, MSED_RS04425, MSED_RS04430, MSED_RS04435 -> Mixed, incl. ABC-2 transporter, and C-methyltransferase activity
MSED_RS01815, MSED_RS01820, MSED_RS01825, MSED_RS01830, MSED_RS01835, MSED_RS01845, MSED_RS01900, MSED_RS01905, MSED_RS01910, MSED_RS01915, MSED_RS01920, MSED_RS01925, MSED_RS01935, MSED_RS01940, MSED_RS01945, MSED_RS01950, MSED_RS01955, MSED_RS02390, MSED_RS04270, MSED_RS04275, MSED_RS11795, MSED_RS04550, MSED_RS04950, MSED_RS07660, MSED_RS07665, MSED_RS07670, MSED_RS07675, MSED_RS07680, MSED_RS07685, MSED_RS07690, Msed_1538 -> Mixed, incl. TusA-like domain, and Sulphur relay, DsrE/F-like
MSED_RS01815, MSED_RS01820, MSED_RS01825, MSED_RS01830, MSED_RS01835, MSED_RS01900, MSED_RS01905, MSED_RS01910, MSED_RS01915, MSED_RS01920, MSED_RS01925, MSED_RS01935, MSED_RS01940, MSED_RS01945, MSED_RS01950, MSED_RS01955, MSED_RS04550, MSED_RS07660, MSED_RS07665, MSED_RS07670, MSED_RS07675, MSED_RS07680, MSED_RS07685, MSED_RS07690, Msed_1538 -> Mixed, incl. TusA-like domain, and Sulphur relay, DsrE/F-like
MSED_RS01815, MSED_RS01820, MSED_RS01825, MSED_RS01830, MSED_RS01835, MSED_RS01900, MSED_RS01905, MSED_RS01910, MSED_RS01915, MSED_RS01920, MSED_RS01925, MSED_RS01935, MSED_RS01940, MSED_RS01945, MSED_RS01950, MSED_RS01955, Msed_1538 -> Mixed, incl. Sulphur relay, DsrE/F-like, and Sulfurtransferase TusA
MSED_RS01905, MSED_RS01910, MSED_RS01915, MSED_RS01920, MSED_RS01925, MSED_RS01935, MSED_RS01940, MSED_RS01945, MSED_RS01950, MSED_RS01955 -> Mixed, incl. Sulphur relay, DsrE/F-like, and Sulfurtransferase TusA
MSED_RS01905, MSED_RS01910, MSED_RS01915, MSED_RS01920, MSED_RS01925 -> Mixed, incl. Sulphur transport, and Ketone catabolic process
MSED_RS01815, MSED_RS01820, MSED_RS01825, MSED_RS01830, MSED_RS01835, Msed_1538 -> Mixed, incl. Helicase HerA, central domain, and Protein of unknown function DUF1641
MSED_RS04550, MSED_RS07660, MSED_RS07665, MSED_RS07670, MSED_RS07675, MSED_RS07680, MSED_RS07685, MSED_RS07690 -> Mixed, incl. TusA-like domain, and DDE transposase sub-family
MSED_RS01845, MSED_RS02390, MSED_RS04270, MSED_RS04275, MSED_RS11795, MSED_RS04950 -> Mixed, incl. Inorganic anion transmembrane transport, and Ketone catabolic process
MSED_RS00065, MSED_RS00070, MSED_RS00080, purP, MSED_RS00195, MSED_RS02610, MSED_RS02615, MSED_RS02620, MSED_RS02625, MSED_RS02630, MSED_RS02635, MSED_RS04675, MSED_RS05000, MSED_RS05005, MSED_RS12005, MSED_RS06310, MSED_RS06315, MSED_RS06465, MSED_RS06600 -> Mixed, incl. Radical SAM, and IMP biosynthesis enzyme PurP
MSED_RS00065, MSED_RS00070, MSED_RS00080, purP, MSED_RS02610, MSED_RS02615, MSED_RS02620, MSED_RS02625, MSED_RS02630, MSED_RS02635, MSED_RS04675, MSED_RS06465, MSED_RS06600 -> Mixed, incl. 4Fe4S-binding SPASM domain, and IMP biosynthesis enzyme PurP
MSED_RS02610, MSED_RS02615, MSED_RS02620, MSED_RS02625, MSED_RS02630, MSED_RS06600 -> 4Fe4S-binding SPASM domain, and 4Fe-4S single cluster domain
MSED_RS03665, MSED_RS03675, MSED_RS03680, MSED_RS04960, MSED_RS04975, sixA, MSED_RS04985, MSED_RS10585, MSED_RS10590, MSED_RS10595, udg, MSED_RS10605 -> Mixed, incl. DNA N-glycosylase activity, and Phosphoglycerate mutase family
MSED_RS03665, MSED_RS10585, MSED_RS10590, MSED_RS10595, udg, MSED_RS10605 -> Mixed, incl. DNA N-glycosylase activity, and Enoyl-(Acyl carrier protein) reductase
MSED_RS01175, MSED_RS01180, hxlB, MSED_RS03450, MSED_RS03455 -> Mixed, incl. Orotidine 5-phosphate decarboxylase domain, and SIS domain
MSED_RS00450, MSED_RS00455, MSED_RS00470, Msed_0116, cedA1, cedA -> Mixed, incl. FMN-binding split barrel, and Alpha/beta knot methyltransferases
MSED_RS03005, MSED_RS03010, MSED_RS03020, MSED_RS03025, MSED_RS03030, MSED_RS04205, MSED_RS04210, MSED_RS04215, MSED_RS04305, MSED_RS04540, MSED_RS08535, ogg, MSED_RS08550, MSED_RS08555, Msed_1679, MSED_RS10840 -> Mixed, incl. Transaminase activity, and Endonuclease III
MSED_RS04205, MSED_RS04210, MSED_RS04215, MSED_RS04305, MSED_RS04540, MSED_RS08535, ogg, MSED_RS08550, MSED_RS08555, Msed_1679, MSED_RS10840 -> Mixed, incl. Transaminase activity, and Endonuclease III
MSED_RS04205, MSED_RS04210, MSED_RS04215, MSED_RS04305, MSED_RS04540, MSED_RS10840 -> Mixed, incl. Aminotransferase, class I/classII, and Aminotransferase class-V
MSED_RS08535, ogg, MSED_RS08550, MSED_RS08555, Msed_1679 -> Mixed, incl. Endonuclease III, and Cys/Met metabolism PLP-dependent enzyme
